Organism: Vibrio albus. Proteins placed by automatic annotation (unreviewed entries).

Sub-pathway: alpha-ribazole from 5,6-dimethylbenzimidazole
Step 1 of 2: nicotinate-nucleotide--dimethylbenzimidazole phosphoribosyltransferase (EC 2.4.2.21). Genes: cobT (DI392_16325, A0A2U3B621)
  5,6-dimethylbenzimidazole + nicotinate beta-D-ribonucleotide = alpha-ribazole 5'-phosphate + nicotinate + H(+) [RHEA:11196]

Pathway: alpha-ribazole biosynthesis (nucleoside biosynthesis) in Vibrio albus.
